Glycerol degradation via glycerol kinase pathway in Streptomyces agglomeratus

Class: Polyol metabolism. Proteins placed by automatic annotation (unreviewed entries).

Sub-pathway: sn-glycerol 3-phosphate from glycerol
Step 1 of 1: glycerol kinase (EC 2.7.1.30). Genes: glpK (AS594_01880, A0A1E5P1P1), glpK (AS594_27680, A0A1E5PDT9), glpK (AS594_29015, A0A1E5PEM2)
  glycerol + ATP = sn-glycerol 3-phosphate + ADP + H(+) [RHEA:21644]
